Photobacterium_phosphoreum_MAG_01_testmultiplegenomes (TheMEMOLab/SalmonMicrobialGenomeAtlas_SMGA): Transport
Organism: Photobacterium phosphoreum
107 reactions and 65 genes.
The model file names no subsystems; reactions are grouped by the subsystem or pathway that their identifiers have in BiGG, VMH, KEGG or MetaCyc, so a group may be only a fragment of its pathway.

- ATP [cytosol] + H2O [cytosol] + Phosphate [extracellular space] => H+ [cytosol] + ADP [cytosol] + 2 Phosphate [cytosol]. phosphate transporting ATPase (EC 3.6.3.27, 3.A.1.7.-, 7.3.2.1), encoded by Photobacterium_phosphoreum_MAG_01__testmultiplegenomes.RAST.CDS.848 or Photobacterium_phosphoreum_MAG_01__testmultiplegenomes.RAST.CDS.66 or Photobacterium_phosphoreum_MAG_01__testmultiplegenomes.RAST.CDS.64 or Photobacterium_phosphoreum_MAG_01__testmultiplegenomes.RAST.CDS.65.
- ATP [cytosol] + H2O [cytosol] + Protoheme [extracellular space] <=> H+ [cytosol] + ADP [cytosol] + Phosphate [cytosol] + Protoheme [cytosol]. Heme transport via ABC system, encoded by unknown gene.
- ATP [cytosol] + H2O [cytosol] + Putrescine [extracellular space] => H+ [cytosol] + ADP [cytosol] + Phosphate [cytosol] + Putrescine [cytosol]. putrescine transport via ABC system (EC 3.6.3.31), encoded by Photobacterium_phosphoreum_MAG_01__testmultiplegenomes.RAST.CDS.1137.
- Putrescine [extracellular space] + Ornithine [cytosol] <=> Ornithine [extracellular space] + Putrescine [cytosol]. putrescineornithine antiporter periplasm, encoded by Photobacterium_phosphoreum_MAG_01__testmultiplegenomes.RAST.CDS.71 or Photobacterium_phosphoreum_MAG_01__testmultiplegenomes.RAST.CDS.829 or Photobacterium_phosphoreum_MAG_01__testmultiplegenomes.RAST.CDS.826.
- L-Arginine [extracellular space] + Ornithine [cytosol] <=> Ornithine [extracellular space] + L-Arginine [cytosol]. arginineornithine antiporter periplasm, encoded by Photobacterium_phosphoreum_MAG_01__testmultiplegenomes.RAST.CDS.750 or Photobacterium_phosphoreum_MAG_01__testmultiplegenomes.RAST.CDS.830.
- L-Arginine [extracellular space] + H+ [extracellular space] <=> H+ [cytosol] + L-Arginine [cytosol]. TRANS RXNBWI 115637cemaizeexpARG, encoded by unknown gene.
- ATP [cytosol] + H2O [cytosol] + Nickel [extracellular space] => H+ [cytosol] + ADP [cytosol] + Phosphate [cytosol] + Nickel [cytosol]. nickel transport via ABC system (EC 3.6.3.24, 7.2.2.i), encoded by Photobacterium_phosphoreum_MAG_01__testmultiplegenomes.RAST.CDS.800.
- ATP [cytosol] + H2O [cytosol] + Thiamin [extracellular space] => H+ [cytosol] + ADP [cytosol] + Phosphate [cytosol] + Thiamin [cytosol]. thiamine transport via ABC system (EC 7.6.2.p), encoded by Photobacterium_phosphoreum_MAG_01__testmultiplegenomes.RAST.CDS.1099 and Photobacterium_phosphoreum_MAG_01__testmultiplegenomes.RAST.CDS.1097 and Photobacterium_phosphoreum_MAG_01__testmultiplegenomes.RAST.CDS.1098.
- H+ [extracellular space] + Thiamin [extracellular space] <=> H+ [cytosol] + Thiamin [cytosol]. Thiamine transporter, encoded by unknown gene.
- ATP [cytosol] + H2O [cytosol] + D-Methionine [extracellular space] => H+ [cytosol] + ADP [cytosol] + Phosphate [cytosol] + D-Methionine [cytosol]. D methionine transport via ABC system (EC 7.4.2.j), encoded by Photobacterium_phosphoreum_MAG_01__testmultiplegenomes.RAST.CDS.542 and Photobacterium_phosphoreum_MAG_01__testmultiplegenomes.RAST.CDS.543.
- ATP [cytosol] + H2O [cytosol] + cbl3 [extracellular space] => H+ [cytosol] + ADP [cytosol] + Phosphate [cytosol] + cbl3 [cytosol]. Vitamin ABC transport, encoded by Photobacterium_phosphoreum_MAG_01__testmultiplegenomes.RAST.CDS.1219.
- ATP [cytosol] + H2O [cytosol] + Iron (Fe3+) [extracellular space] => H+ [cytosol] + ADP [cytosol] + Phosphate [cytosol] + Iron (Fe3+) [cytosol]. ATP phosphohydrolase ferric ion transporting (EC 3.6.3.30, 7.2.2.e), encoded by unknown gene.
- H+ [extracellular space] + Uracil [extracellular space] <=> H+ [cytosol] + Uracil [cytosol]. Uracil permease (EC 2.A.40.-.-), encoded by Photobacterium_phosphoreum_MAG_01__testmultiplegenomes.RAST.CDS.643 or Photobacterium_phosphoreum_MAG_01__testmultiplegenomes.RAST.CDS.643.
- H+ [extracellular space] + Xanthine [extracellular space] <=> H+ [cytosol] + Xanthine [cytosol]. TRANS RXN 206ce (EC 2.A.40.-.-), encoded by Photobacterium_phosphoreum_MAG_01__testmultiplegenomes.RAST.CDS.126 or Photobacterium_phosphoreum_MAG_01__testmultiplegenomes.RAST.CDS.126.
- Deoxycytidine [extracellular space] + H+ [extracellular space] <=> H+ [cytosol] + Deoxycytidine [cytosol]. Transport of deoxycytidine extracellular, encoded by Photobacterium_phosphoreum_MAG_01__testmultiplegenomes.RAST.CDS.682.
- 2 H+ [cytosol] + Sodium [extracellular space] <=> 2 H+ [extracellular space] + Sodium [cytosol]. TRANS RXNBWI 115525cemaizeexpNA plus, encoded by Photobacterium_phosphoreum_MAG_01__testmultiplegenomes.RAST.CDS.651 or Photobacterium_phosphoreum_MAG_01__testmultiplegenomes.RAST.CDS.1012 or Photobacterium_phosphoreum_MAG_01__testmultiplegenomes.RAST.CDS.897 or Photobacterium_phosphoreum_MAG_01__testmultiplegenomes.RAST.CDS.1257 or Photobacterium_phosphoreum_MAG_01__testmultiplegenomes.RAST.CDS.1154.
- L-Alanine [extracellular space] + Sodium [extracellular space] => L-Alanine [cytosol] + Sodium [cytosol]. Alanine Sodium symporter, encoded by Photobacterium_phosphoreum_MAG_01__testmultiplegenomes.RAST.CDS.1239.
- L-Alanine [extracellular space] + H+ [extracellular space] <=> H+ [cytosol] + L-Alanine [cytosol]. TRANS RXNBWI 115637cemaizeexpL ALPHA ALANINE, encoded by Photobacterium_phosphoreum_MAG_01__testmultiplegenomes.RAST.CDS.1239.
- ATP [cytosol] + H2O [cytosol] + L-Methionine [extracellular space] => H+ [cytosol] + ADP [cytosol] + Phosphate [cytosol] + L-Methionine [cytosol]. nonpolar amino acid transporting ATPase (EC 3.6.3.22), encoded by Photobacterium_phosphoreum_MAG_01__testmultiplegenomes.RAST.CDS.543 and Photobacterium_phosphoreum_MAG_01__testmultiplegenomes.RAST.CDS.542.
- H+ [extracellular space] + L-Methionine [extracellular space] <=> H+ [cytosol] + L-Methionine [cytosol]. TRANS RXNBWI 115637cemaizeexpMET, encoded by unknown gene.
- D-Glucose [extracellular space] + Phosphoenolpyruvate [cytosol] => Pyruvate [cytosol] + D-Glucose 6-phosphate [cytosol]. D glucose transport via PEP Pyr PTS, encoded by Photobacterium_phosphoreum_MAG_01__testmultiplegenomes.RAST.CDS.417 or Photobacterium_phosphoreum_MAG_01__testmultiplegenomes.RAST.CDS.417.
- Maltose [extracellular space] + Phosphoenolpyruvate [cytosol] <=> Pyruvate [cytosol] + Maltose 6'-phosphate [cytosol]. maltose transport via PEP Pyr PTS, encoded by Photobacterium_phosphoreum_MAG_01__testmultiplegenomes.RAST.CDS.417 or Photobacterium_phosphoreum_MAG_01__testmultiplegenomes.RAST.CDS.417.
- H+ [extracellular space] + L-Leucine [extracellular space] <=> H+ [cytosol] + L-Leucine [cytosol]. TRANS RXNBWI 115637cemaizeexpLEU, encoded by unknown gene.
- H+ [extracellular space] + L-Isoleucine [extracellular space] <=> H+ [cytosol] + L-Isoleucine [cytosol]. TRANS RXNBWI 115637cemaizeexpILE, encoded by unknown gene.
- Folate [extracellular space] + H+ [extracellular space] <=> H+ [cytosol] + Folate [cytosol]. folate transport via proton simport, encoded by unknown gene.
- L-Glutamate [extracellular space] + H+ [extracellular space] <=> H+ [cytosol] + L-Glutamate [cytosol]. TRANS RXNBWI 115637cemaizeexpGLT, encoded by unknown gene.
- L-Glutamate [extracellular space] + 4-Aminobutanoate [cytosol] <=> 4-Aminobutanoate [extracellular space] + L-Glutamate [cytosol]. TRANS RXN 261cp, encoded by Photobacterium_phosphoreum_MAG_01__testmultiplegenomes.RAST.CDS.480.
- H+ [extracellular space] + L-Histidine [extracellular space] <=> H+ [cytosol] + L-Histidine [cytosol]. TRANS RXNBWI 115637cemaizeexpHIS, encoded by unknown gene.
- H+ [extracellular space] + L-Threonine [extracellular space] <=> H+ [cytosol] + L-Threonine [cytosol]. TRANS RXNBWI 115637cemaizeexpTHR, encoded by unknown gene.
- H+ [extracellular space] + L-Tyrosine [extracellular space] <=> H+ [cytosol] + L-Tyrosine [cytosol]. TRANS RXNBWI 115637cemaizeexpTYR (EC 2.A.3.1.-), encoded by unknown gene.
- H+ [extracellular space] + L-Phenylalanine [extracellular space] <=> H+ [cytosol] + L-Phenylalanine [cytosol]. TRANS RXNBWI 115637cemaizeexpPHE (EC 2.A.3.1.-), encoded by unknown gene.
- H+ [extracellular space] + L-Serine [extracellular space] <=> H+ [cytosol] + L-Serine [cytosol]. TRANS RXNBWI 115637cemaizeexpSER (EC 2.A.42.-.-), encoded by Photobacterium_phosphoreum_MAG_01__testmultiplegenomes.RAST.CDS.253.
- Nicotinate [extracellular space] <=> Nicotinate [cytosol]. Nicotinate transport Plasma membrane, encoded by unknown gene.
- H+ [cytosol] + Phosphate [cytosol] => H+ [extracellular space] + Phosphate [extracellular space]. Inorganic phosphate transporter (EC 2.A.20.-.-), encoded by Photobacterium_phosphoreum_MAG_01__testmultiplegenomes.RAST.CDS.1071.
- 3 Sodium [extracellular space] + Phosphate [extracellular space] => Phosphate [cytosol] + 3 Sodium [cytosol]. phosphate transport inout via three Na plus symporter (EC 2.A.58.-.-), encoded by Photobacterium_phosphoreum_MAG_01__testmultiplegenomes.RAST.CDS.1256.
- H2O [extracellular space] <=> H2O [cytosol]. TRANS RXNBWI 115401cemaizeexpOH, encoded by unknown gene.
- Ammonium [extracellular space] <=> Ammonium [cytosol]. TRANS RXN 173ce, encoded by Photobacterium_phosphoreum_MAG_01__testmultiplegenomes.RAST.CDS.1033.
- CO2 [extracellular space] <=> CO2 [cytosol]. CO2 transporter via diffusion, encoded by unknown gene.
- O2 [extracellular space] => O2 [cytosol]. TRANS RXNAVI 26568ce, encoded by unknown gene.
- D-Alanine [extracellular space] + H+ [extracellular space] <=> H+ [cytosol] + D-Alanine [cytosol]. D alanine transport via proton symport (EC 2.A.3.1.-), encoded by Photobacterium_phosphoreum_MAG_01__testmultiplegenomes.RAST.CDS.1239.
- L-Asparagine [extracellular space] + H+ [extracellular space] <=> H+ [cytosol] + L-Asparagine [cytosol]. TRANS RXNBWI 115637cemaizeexpASN, encoded by unknown gene.
- H+ [cytosol] + Calcium [extracellular space] => H+ [extracellular space] + Calcium [cytosol]. calcium transport inout via proton antiporter (EC 2.A.19.-.-), encoded by unknown gene.
- ATP [cytosol] + H2O [cytosol] + Cadmium [cytosol] => H+ [cytosol] + ADP [cytosol] + Phosphate [cytosol] + Cadmium [extracellular space]. Cadmium translocating P type ATPase (EC 3.6.3.3, 3.6.3.46, 3.A.3.-.-), encoded by Photobacterium_phosphoreum_MAG_01__testmultiplegenomes.RAST.CDS.1338.
- ATP [cytosol] + H2O [cytosol] + Cys Gly [extracellular space] => H+ [cytosol] + ADP [cytosol] + Phosphate [cytosol] + Cys Gly [cytosol]. oligopeptide transporting ATPase (EC 3.6.3.23, 3.A.1.5.-), encoded by Photobacterium_phosphoreum_MAG_01__testmultiplegenomes.RAST.CDS.801 or Photobacterium_phosphoreum_MAG_01__testmultiplegenomes.RAST.CDS.799 or Photobacterium_phosphoreum_MAG_01__testmultiplegenomes.RAST.CDS.798.
- Formate [extracellular space] + H+ [extracellular space] <=> H+ [cytosol] + Formate [cytosol]. formate transport in via proton symport, encoded by Photobacterium_phosphoreum_MAG_01__testmultiplegenomes.RAST.CDS.1306.
- 3 H+ [cytosol] + Formate [cytosol] + Ubiquinone-8 [cytosol] => 2 H+ [extracellular space] + CO2 [cytosol] + Ubiquinol-8 [cytosol]. formate dehydrogenase quinone 8 2 protons (EC 1.2.2.1), encoded by (Photobacterium_phosphoreum_MAG_01__testmultiplegenomes.RAST.CDS.837 or Photobacterium_phosphoreum_MAG_01__testmultiplegenomes.RAST.CDS.836) and Photobacterium_phosphoreum_MAG_01__testmultiplegenomes.RAST.CDS.835 and Photobacterium_phosphoreum_MAG_01__testmultiplegenomes.RAST.CDS.834.
- Fumarate [extracellular space] + H+ [extracellular space] <=> H+ [cytosol] + Fumarate [cytosol]. Transport of dicarboxylates extracellular (EC 2.A.56.-.-), encoded by Photobacterium_phosphoreum_MAG_01__testmultiplegenomes.RAST.CDS.402.
- Glycerol 3-phosphate [extracellular space] + H+ [extracellular space] <=> H+ [cytosol] + Glycerol 3-phosphate [cytosol]. TRANS RXNBWI 115531ce, encoded by Photobacterium_phosphoreum_MAG_01__testmultiplegenomes.RAST.CDS.98.
- Glycine [extracellular space] + H+ [extracellular space] <=> H+ [cytosol] + Glycine [cytosol]. TRANS RXNBWI 115637cemaizeexpGLY (EC 2.A.3.1.-), encoded by unknown gene.
- H+ [extracellular space] + L-Malate [extracellular space] <=> H+ [cytosol] + L-Malate [cytosol]. Maltose permease MAL31 (EC 2.A.56.-.-), encoded by Photobacterium_phosphoreum_MAG_01__testmultiplegenomes.RAST.CDS.402.
- ATP [cytosol] + H2O [cytosol] + L-Methionine Sulfoxide [extracellular space] => H+ [cytosol] + ADP [cytosol] + Phosphate [cytosol] + L-Methionine Sulfoxide [cytosol]. L methionine S oxide transport via ABC system, encoded by Photobacterium_phosphoreum_MAG_01__testmultiplegenomes.RAST.CDS.542 and Photobacterium_phosphoreum_MAG_01__testmultiplegenomes.RAST.CDS.543.
- ATP [cytosol] + H2O [cytosol] + L-methionine-R-sulfoxide [extracellular space] => H+ [cytosol] + ADP [cytosol] + Phosphate [cytosol] + L-methionine-R-sulfoxide [cytosol]. L methionine R oxide transport via ABC system, encoded by Photobacterium_phosphoreum_MAG_01__testmultiplegenomes.RAST.CDS.543 and Photobacterium_phosphoreum_MAG_01__testmultiplegenomes.RAST.CDS.542.
- H+ [extracellular space] + Manganese [extracellular space] => H+ [cytosol] + Manganese [cytosol]. manganese transport in via proton symport (EC 2.A.55.-.-), encoded by unknown gene.
- H+ [extracellular space] + L-Proline [extracellular space] <=> H+ [cytosol] + L-Proline [cytosol]. TRANS RXNBWI 115637cemaizeexpPRO, encoded by unknown gene.
- H+ [extracellular space] + Riboflavin [extracellular space] <=> H+ [cytosol] + Riboflavin [cytosol]. riboflavin transport in via proton symport, encoded by unknown gene.
- H+ [extracellular space] + Sulfate [extracellular space] => H+ [cytosol] + Sulfate [cytosol]. sulfate transport in via proton symport (EC 2.A.53.-.-), encoded by unknown gene.
- H+ [extracellular space] + Succinate [extracellular space] <=> H+ [cytosol] + Succinate [cytosol]. Transport of succinate extracellular (EC 2.A.56.-.-), encoded by Photobacterium_phosphoreum_MAG_01__testmultiplegenomes.RAST.CDS.402.
- H+ [extracellular space] + L-Tryptophan [extracellular space] <=> H+ [cytosol] + L-Tryptophan [cytosol]. TRANS RXNBWI 115637cemaizeexpTRP (EC 2.A.3.1.-), encoded by Photobacterium_phosphoreum_MAG_01__testmultiplegenomes.RAST.CDS.536.
- H+ [extracellular space] + L-Valine [extracellular space] <=> H+ [cytosol] + L-Valine [cytosol]. TRANS RXNBWI 115637cemaizeexpVAL, encoded by unknown gene.
- H+ [extracellular space] + Putrescine [extracellular space] => H+ [cytosol] + Putrescine [cytosol]. Transport of putrescine extracellular, encoded by Photobacterium_phosphoreum_MAG_01__testmultiplegenomes.RAST.CDS.71 or Photobacterium_phosphoreum_MAG_01__testmultiplegenomes.RAST.CDS.829 or Photobacterium_phosphoreum_MAG_01__testmultiplegenomes.RAST.CDS.826.
- 1,2-Diacyl-sn-glycerol (dioctadecanoyl, n-C18:0) [extracellular space] => 1,2-Diacyl-sn-glycerol (dioctadecanoyl, n-C18:0) [cytosol]. 1 2 diacylglycerol transport via flipping periplasm to cytoplasm n C18 0, encoded by unknown gene.
- ATP [cytosol] + H2O [cytosol] + Adenosylcobalamin [extracellular space] => H+ [cytosol] + ADP [cytosol] + Phosphate [cytosol] + Adenosylcobalamin [cytosol]. Adenosylcobalamin transport via ABC system periplasm (EC 3.6.3.33), encoded by Photobacterium_phosphoreum_MAG_01__testmultiplegenomes.RAST.CDS.1219.
- ATP [cytosol] + H2O [cytosol] + D-Alanyl-D-alanine [extracellular space] => H+ [cytosol] + ADP [cytosol] + Phosphate [cytosol] + D-Alanyl-D-alanine [cytosol]. D alanyl D alanine DalaDala transport via ABC system periplasm (EC 3.6.3.23), encoded by Photobacterium_phosphoreum_MAG_01__testmultiplegenomes.RAST.CDS.801 or Photobacterium_phosphoreum_MAG_01__testmultiplegenomes.RAST.CDS.799 or Photobacterium_phosphoreum_MAG_01__testmultiplegenomes.RAST.CDS.798.
- ATP [cytosol] + H2O [cytosol] + Cob(I)alamin [extracellular space] => H+ [cytosol] + ADP [cytosol] + Phosphate [cytosol] + Cob(I)alamin [cytosol]. ABC 5 RXNcp (EC 3.6.3.33), encoded by Photobacterium_phosphoreum_MAG_01__testmultiplegenomes.RAST.CDS.930 or Photobacterium_phosphoreum_MAG_01__testmultiplegenomes.RAST.CDS.1219.
- H+ [cytosol] + 2 Chloride [extracellular space] <=> H+ [extracellular space] + 2 Chloride [cytosol]. Chlorideproton antiport, encoded by Photobacterium_phosphoreum_MAG_01__testmultiplegenomes.RAST.CDS.1214.
- H+ [cytosol] + Co2+ [extracellular space] => H+ [extracellular space] + Co2+ [cytosol]. cobalt Co plus 2 transport out via proton antiport periplasm, encoded by unknown gene.
- 2 H+ [cytosol] + 0.5 O2 [cytosol] + Menaquinol 8 [cytosol] => H2O [cytosol] + 2 H+ [extracellular space] + Menaquinone 8 [cytosol]. cytochrome oxidase bd menaquinol 8 2 protons periplasm, encoded by Photobacterium_phosphoreum_MAG_01__testmultiplegenomes.RAST.CDS.1141 or Photobacterium_phosphoreum_MAG_01__testmultiplegenomes.RAST.CDS.1140.
- Dodecanoate (n-C12:0) [extracellular space] => Dodecanoate (n-C12:0) [cytosol]. Fatty acid dodecanoate transport via facilitated irreversible diffusion extracellular to periplasm, encoded by unknown gene.
- Ethanol [cytosol] => Ethanol [extracellular space]. ethanol transport via diffusion extracellular to periplasm, encoded by unknown gene.
- Hydrogen [cytosol] <=> Hydrogen [extracellular space]. hydrogen transport via diffusion extracellular to periplasm, encoded by unknown gene.
- ATP [cytosol] + H2O [cytosol] + Mercury charged 2 [cytosol] => H+ [cytosol] + ADP [cytosol] + Phosphate [cytosol] + Mercury charged 2 [extracellular space]. Mercury Hg plus 2 ABC transporter periplasm, encoded by Photobacterium_phosphoreum_MAG_01__testmultiplegenomes.RAST.CDS.1338.
- ATP [cytosol] + H2O [cytosol] + Magnesium [extracellular space] => H+ [cytosol] + ADP [cytosol] + Phosphate [cytosol] + Magnesium [cytosol]. Mg2 plus importing ATPase (EC 3.6.3.2, 7.2.2.m), encoded by unknown gene.
- H+ [extracellular space] + Phenylpropanoate [extracellular space] <=> H+ [cytosol] + Phenylpropanoate [cytosol]. 3 phenylpropionate transport via proton symport reversible periplasm, encoded by Photobacterium_phosphoreum_MAG_01__testmultiplegenomes.RAST.CDS.406.
- 2 H+ [extracellular space] + NADH [cytosol] + NADP+ [cytosol] => 2 H+ [cytosol] + NAD+ [cytosol] + NADPH [cytosol]. NADP transhydrogenase periplasm (EC 1.6.1.1), encoded by Photobacterium_phosphoreum_MAG_01__testmultiplegenomes.RAST.CDS.934.
- L-Glutamine [extracellular space] + H+ [extracellular space] <=> H+ [cytosol] + L-Glutamine [cytosol]. TRANS RXNBWI 115637cemaizeexpGLN, encoded by unknown gene.
- DTTP [extracellular space] => DTTP [cytosol]. TRANS RXNAVI 26378cebrachyexpTTP, encoded by unknown gene.
- L-Cysteine [extracellular space] + H+ [extracellular space] <=> H+ [cytosol] + L-Cysteine [cytosol]. TRANS RXNBWI 115637cemaizeexpCYS, encoded by unknown gene.
- Biotin [extracellular space] + H+ [extracellular space] <=> H+ [cytosol] + Biotin [cytosol]. Biotin uptake, encoded by unknown gene.
- S-Adenosyl-L-methionine [extracellular space] + H+ [extracellular space] <=> H+ [cytosol] + S-Adenosyl-L-methionine [cytosol]. S adenosylmethionine permease SAM3, encoded by unknown gene.
- 5-Amino-4-oxopentanoate [extracellular space] + H+ [extracellular space] => H+ [cytosol] + 5-Amino-4-oxopentanoate [cytosol]. GABA specific permease, encoded by unknown gene.
- 6 H+ [cytosol] + 0.5 O2 [cytosol] + 2 Ferrocytochrome c-553 [cytosol] => H2O [cytosol] + 4 H+ [extracellular space] + 2 Ferricytochrome c-553 [cytosol]. cytochrome c oxidase H plus e 2 (EC 1.9.3.1), encoded by Photobacterium_phosphoreum_MAG_01__testmultiplegenomes.RAST.CDS.109 and Photobacterium_phosphoreum_MAG_01__testmultiplegenomes.RAST.CDS.107 and Photobacterium_phosphoreum_MAG_01__testmultiplegenomes.RAST.CDS.106.
- 2.5 H+ [cytosol] + 0.5 O2 [cytosol] + Ubiquinol-8 [cytosol] => H2O [cytosol] + 2.5 H+ [extracellular space] + Ubiquinone-8 [cytosol]. cytochrome oxidase bo3 ubiquinol 8 25 protons, encoded by Photobacterium_phosphoreum_MAG_01__testmultiplegenomes.RAST.CDS.1141 and Photobacterium_phosphoreum_MAG_01__testmultiplegenomes.RAST.CDS.1140.
- 3 H+ [extracellular space] + Succinate [extracellular space] => 3 H+ [cytosol] + Succinate [cytosol]. Succintate transport via proton symport 3 H, encoded by Photobacterium_phosphoreum_MAG_01__testmultiplegenomes.RAST.CDS.402.
- H+ [extracellular space] + Tetradecanoate (n-C14:0) [extracellular space] => H+ [cytosol] + Tetradecanoate (n-C14:0) [cytosol]. Tetradecanoate transport via proton symport, encoded by unknown gene.
- ATP [cytosol] + H2O [cytosol] + Pb [cytosol] => H+ [cytosol] + ADP [cytosol] + Phosphate [cytosol] + Pb [extracellular space]. Lead Pb plus 2 ABC transporter, encoded by Photobacterium_phosphoreum_MAG_01__testmultiplegenomes.RAST.CDS.1338.
- Methane [extracellular space] <=> Methane [cytosol]. Methane Transport, encoded by unknown gene.
- Methanol [extracellular space] <=> Methanol [cytosol]. Methanol diffusion, encoded by unknown gene.
- H+ [cytosol] + Diphosphate [cytosol] => H+ [extracellular space] + Diphosphate [extracellular space]. phosphate ABC transporter permease protein, encoded by Photobacterium_phosphoreum_MAG_01__testmultiplegenomes.RAST.CDS.1071.
- DATP [extracellular space] => DATP [cytosol]. TRANS RXNAVI 26378cebrachyexpDATP, encoded by unknown gene.
- DGTP [extracellular space] => DGTP [cytosol]. TRANS RXNAVI 26378cebrachyexpDGTP, encoded by unknown gene.
- Pyridoxal [extracellular space] <=> Pyridoxal [cytosol]. Pyridoxal transport, encoded by unknown gene.
- NADP+ [extracellular space] => NADP+ [cytosol]. NADP transporter, encoded by unknown gene.
- S-Ribosyl-L-homocysteine [cytosol] => S-Ribosyl-L-homocysteine [extracellular space]. S Adenosyl L homocysteine transporter, encoded by unknown gene.
- ATP [cytosol] + H2O [cytosol] + N,N'-diacetylchitobiose [extracellular space] => H+ [cytosol] + ADP [cytosol] + Phosphate [cytosol] + N,N'-diacetylchitobiose [cytosol]. ATP phosphohydrolase disaccharide importing (EC 3.6.3.18), encoded by Photobacterium_phosphoreum_MAG_01__testmultiplegenomes.RAST.CDS.1203 or Photobacterium_phosphoreum_MAG_01__testmultiplegenomes.RAST.CDS.1207 or Photobacterium_phosphoreum_MAG_01__testmultiplegenomes.RAST.CDS.1206 or Photobacterium_phosphoreum_MAG_01__testmultiplegenomes.RAST.CDS.1204 or Photobacterium_phosphoreum_MAG_01__testmultiplegenomes.RAST.CDS.1205.
- ATP [cytosol] + H2O [cytosol] + Spermidine [extracellular space] => H+ [cytosol] + ADP [cytosol] + Phosphate [cytosol] + Spermidine [cytosol]. spermidine transport via ABC system (EC 3.6.3.31), encoded by Photobacterium_phosphoreum_MAG_01__testmultiplegenomes.RAST.CDS.1137.
- H+ [extracellular space] + Spermidine [cytosol] <=> H+ [cytosol] + Spermidine [extracellular space]. spermidine transport in via proton antiport, encoded by unknown gene.
- H+ [cytosol] + L-Aspartate [cytosol] => L-Aspartate [extracellular space] + H+ [extracellular space]. TRANS RXNBWI 115637cemaizeexpL ASPARTATE, encoded by unknown gene.
- L-Aspartate [extracellular space] + 3 H+ [extracellular space] <=> 3 H+ [cytosol] + L-Aspartate [cytosol]. L asparate transport via proton symport 3 H, encoded by Photobacterium_phosphoreum_MAG_01__testmultiplegenomes.RAST.CDS.402.
- H+ [extracellular space] + L-Lysine [cytosol] <=> H+ [cytosol] + L-Lysine [extracellular space]. L lysine transport out via proton antiport reversible, encoded by Photobacterium_phosphoreum_MAG_01__testmultiplegenomes.RAST.CDS.248.
- H+ [extracellular space] + L-Lysine [extracellular space] + 1,5-Diaminopentane [cytosol] <=> H+ [cytosol] + 1,5-Diaminopentane [extracellular space] + L-Lysine [cytosol]. LysineCadaverine antiporter periplasm, encoded by Photobacterium_phosphoreum_MAG_01__testmultiplegenomes.RAST.CDS.768.
- H+ [cytosol] + pnto_R [cytosol] => H+ [extracellular space] + pnto_R [extracellular space]. Pantothenate reversible transport via proton symport, encoded by unknown gene.
- Sodium [extracellular space] + pnto_R [extracellular space] <=> pnto_R [cytosol] + Sodium [cytosol]. TRANS RXN 117cp, encoded by Photobacterium_phosphoreum_MAG_01__testmultiplegenomes.RAST.CDS.412.
- H+ [cytosol] + Zinc [extracellular space] + Potassium [cytosol] => H+ [extracellular space] + Potassium [extracellular space] + Zinc [cytosol]. ZN2t4, encoded by unknown gene.
- H+ [extracellular space] + Potassium [extracellular space] <=> H+ [cytosol] + Potassium [cytosol]. TRANS RXN 3ce (EC 2.A.37.-.-), encoded by Photobacterium_phosphoreum_MAG_01__testmultiplegenomes.RAST.CDS.912 or (Photobacterium_phosphoreum_MAG_01__testmultiplegenomes.RAST.CDS.852 or Photobacterium_phosphoreum_MAG_01__testmultiplegenomes.RAST.CDS.911).
- H+ [extracellular space] + Potassium [cytosol] => H+ [cytosol] + Potassium [extracellular space]. TRANS RXNBWI 115525cemaizeexpK plus (EC 2.A.37.-.-), encoded by Photobacterium_phosphoreum_MAG_01__testmultiplegenomes.RAST.CDS.232.
- ATP [cytosol] + H2O [cytosol] + Copper [cytosol] => H+ [cytosol] + ADP [cytosol] + Phosphate [cytosol] + Copper [extracellular space]. Copper transporting ATPase (EC 3.6.3.-, 3.6.3.4, 3.A.3.-.-), encoded by Photobacterium_phosphoreum_MAG_01__testmultiplegenomes.RAST.CDS.1338.
- ATP [cytosol] + H2O [cytosol] + Copper [extracellular space] => H+ [cytosol] + ADP [cytosol] + Phosphate [cytosol] + Copper [cytosol]. Copper transport via ABC system, encoded by Photobacterium_phosphoreum_MAG_01__testmultiplegenomes.RAST.CDS.1338.